Cysteine and methionine metabolism in Anopheles gambiae str. PEST
Subsystem of Path2Models BMID000000141627, a genome-scale metabolic model of Anopheles gambiae str. PEST. It holds 29 reactions and 42 genes.
The model assigns no subsystems; reactions are grouped by the KEGG pathway of their KEGG reaction, so a group may be only a fragment of its pathway. Arrows are two-way because the pipeline did not curate directions.

1. L-serine hydro-lyase (adding homocysteine; L-cystathionine-forming) (MNXR1363_i), EC 4.2.1.22
   H2O + L-cystathionine dizwitterion ⇌ homocysteine zwitterion + L-serine  (intracellular)
   Genes: AgaP_AGAP000162 or MetaCyc_GDCH_18675_MONOMER

2. S-Adenosyl-L-homocysteine hydrolase (MNXR578_i), EC 3.3.1.1
   S-adenosyl-L-homocysteine + H2O ⇌ homocysteine zwitterion + adenosine  (intracellular)
   Genes: AgaP_AGAP000719 or AgaP_AGAP000792 or MetaCyc_GDCH_19329_MONOMER or MetaCyc_GDCH_19416_MONOMER

3. S-Adenosyl-L-methionine:L-homocysteine S-methyltransferase (MNXR2929_i), EC 2.1.1.-, 2.1.1.10
   H(+) + S-adenosyl-L-homocysteine + L-methionine zwitterion ⇌ homocysteine zwitterion + S-adenosyl-L-methionine  (intracellular)
   Genes: AgaP_AGAP008537 or MetaCyc_GDCH_27092_MONOMER or MetaCyc_GDCH_21340_MONOMER

4. S-adenosyl-L-methionine carboxy-lyase [(5-deoxy-5-adenosyl)(3-aminopropyl)methylsulfonium-forming] (MNXR484_i), EC 4.1.1.50
   H(+) + S-adenosyl-L-methionine ⇌ CO(2) + S-adenosylmethioninaminium  (intracellular)
   Genes: AgaP_AGAP009619 or MetaCyc_GDCH_22468_MONOMER

5. S-adenosylmethioninamine:putrescine 3-aminopropyltransferase (MNXR4892_i), EC 2.5.1.16
   H(+) + spermidine(3+) + 5'-S-methyl-5'-thioadenosine ⇌ putrescine + S-adenosylmethioninaminium  (intracellular)
   Genes: AgaP_AGAP011126 or MetaCyc_GDCH_24069_MONOMER

6. S-adenosylmethioninamine:spermidine 3-aminopropyltransferase (MNXR4895_i), EC 2.5.1.16, 2.5.1.22
   H(+) + 5'-S-methyl-5'-thioadenosine + spermine(4+) ⇌ spermidine(3+) + S-adenosylmethioninaminium  (intracellular)
   Genes: AgaP_AGAP005325 or AgaP_AGAP011126 or MetaCyc_GDCH_30743_MONOMER

7. ATP:L-methionine S-adenosyltransferase (MNXR3487_i), EC 2.5.1.6
   H2O + ATP + L-methionine zwitterion ⇌ diphosphate(3-) + S-adenosyl-L-methionine + phosphate  (intracellular)
   Genes: AgaP_AGAP009447 or MetaCyc_GDCH_20272_MONOMER or MetaCyc_GDCH_22293_MONOMER

8. S-adenosyl-L-methionine methylthioadenosine-lyase (1-aminocyclopropane-1-carboxylate-forming) (MNXR5646_i), EC 4.4.1.14
   H(+) + 1-aminocyclopropanecarboxylic acid zwitterion + 5'-S-methyl-5'-thioadenosine ⇌ S-adenosyl-L-methionine  (intracellular)
   Genes: MetaCyc_GDCH_19541_MONOMER or MetaCyc_GDCH_18871_MONOMER or MetaCyc_GDCH_24101_MONOMER

9. 5-Methyltetrahydrofolate:L-homocysteine S-methyltransferase (MNXR3495_i), EC 2.1.1.13, 2.1.1.14
   L-methionine zwitterion + (6S)-5,6,7,8-tetrahydrofolate ⇌ homocysteine zwitterion + 5-methyltetrahydrofolate(2-)  (intracellular)
   Genes: AgaP_AGAP008537

10. Trimethylaminoacetate:L-homosysteine S-methyltransferase (MNXR949_i), EC 2.1.1.5
   homocysteine zwitterion + betaine ⇌ N,N-dimethylglycine zwitterion + L-methionine zwitterion  (intracellular)
   Genes: AgaP_AGAP008537

11. R07396 (MNXR32571_i), EC 2.6.1.2, 2.6.1.42, 2.6.1.5, 2.6.1.57, 2.6.1.6, 2.6.1.73
   4-methylthio-2-oxobutanoate + L-glutamate ⇌ 2-oxoglutarate + L-methionine zwitterion  (intracellular)
   Genes: AgaP_AGAP000327

12. L-cysteate:2-oxoglutarate aminotransferase (MNXR31786_i), EC 2.6.1.1
   2-oxoglutarate + L-cysteate(1-) ⇌ 3-sulfonatopyruvate(2-) + L-glutamate  (intracellular)
   Genes: AgaP_AGAP004142 or AgaP_AGAP009685 or MetaCyc_GDCH_22535_MONOMER or MetaCyc_GDCH_29282_MONOMER

13. 3-sulfino-L-alanine:2-oxoglutarate aminotransferase (MNXR54915_i), EC 2.6.1.-, 2.6.1.1
   2-oxoglutarate + 3-sulfino-L-alanine ⇌ 3-sulfinyl-pyruvate + L-glutamate  (intracellular)
   Genes: AgaP_AGAP004142 or AgaP_AGAP009685 or MetaCyc_GDCH_22535_MONOMER or MetaCyc_GDCH_29282_MONOMER

14. R04861 (MNXR54916_i)
   H(+) + pyruvate + HSO(3)(-) ⇌ H(+) + H2O + 3-sulfinyl-pyruvate  (intracellular)

15. L-Cysteine:2-oxoglutarate aminotransferase (MNXR30967_i), EC 2.6.1.1, 2.6.1.3
   2-oxoglutarate + L-cysteine zwitterion ⇌ 3-mercaptopyruvate + L-glutamate  (intracellular)
   Genes: AgaP_AGAP004142 or AgaP_AGAP009685

16. L-cysteine:2-oxoglutarate aminotransferase (MNXR1357_i), EC 2.6.1.1
   2-oxoglutarate + L-cysteine zwitterion ⇌ 3-mercaptopyruvate + glutamate(1-)  (intracellular)
   Genes: AgaP_AGAP004142 or AgaP_AGAP009685

17. 3-Mercaptolactate:NAD+ oxidoreductase (MNXR31849_i), EC 1.1.1.27
   H(+) + NADH(2-) + 3-mercaptopyruvate ⇌ NAD(+) + 3-Mercaptolactate  (intracellular)
   Genes: AgaP_AGAP004880

18. L-Methionine:oxygen oxidoreductase (deaminating) (MNXR10201_i), EC 1.4.3.2
   H2O + dioxygen + L-methionine zwitterion ⇌ NH4(+) + hydrogen peroxide + 4-methylthio-2-oxobutanoate  (intracellular)
   Genes: AgaP_AGAP000327

19. 1,2-dihydroxy-5-(methylthio)pent-1-en-3-one:oxygen oxidoreductase (formate-forming) (MNXR57228_i), EC 1.13.11.54
   H(+) + 4-methylthio-2-oxobutanoate + formate ⇌ dioxygen + 1,2-dihydroxy-3-keto-5-methylthiopentene  (intracellular)
   Genes: AgaP_AGAP005618

20. 1,2-dihydroxy-5-(methylthio)pent-1-en-3-one:oxygen oxidoreductase (formate- and CO-forming) (MNXR60401_i), EC 1.13.11.53
   H(+) + dioxygen + 1,2-dihydroxy-3-keto-5-methylthiopentene ⇌ H(+) + 3-(methylthio)propionate + carbon monoxide(1+) + formate  (intracellular)
   Genes: AgaP_AGAP005618

21. 2-hydroxy-5-(methylthio)-3-oxopent-1-enyl phosphate phosphohydrolase (MNXR57244_i), EC 3.1.3.77, 3.1.3.87
   H2O + 5-(methylsulfanyl)-2,3-dioxopentyl phosphate(2-) ⇌ H(+) + 1,2-dihydroxy-3-keto-5-methylthiopentene + phosphate  (intracellular)
   Genes: AgaP_AGAP003331 or MetaCyc_GDCH_28222_MONOMER or MetaCyc_GDCH_28221_MONOMER

22. L-Cysteine:oxygen oxidoreductase (MNXR1352_i), EC 1.13.11.20
   H(+) + 3-sulfino-L-alanine ⇌ dioxygen + L-cysteine zwitterion  (intracellular)
   Genes: AgaP_AGAP005153 or MetaCyc_GDCH_30513_MONOMER or MetaCyc_GDCH_30512_MONOMER

23. L-cystathionine cysteine-lyase (deaminating; 2-oxobutanoate-forming) (MNXR1358_i), EC 4.4.1.1
   H2O + L-cystathionine dizwitterion ⇌ NH4(+) + 2-oxobutanoate + L-cysteine zwitterion  (intracellular)
   Genes: AgaP_AGAP011172 or MetaCyc_GDCH_24115_MONOMER

24. L-Cysteine hydrogen-sulfide-lyase (deaminating; pyruvate-forming) (MNXR32753_i), EC 4.1.99.1, 4.4.1.1, 4.4.1.8
   H2O + L-cysteine zwitterion ⇌ H(+) + NH4(+) + pyruvate + hydrogen sulfide  (intracellular)
   Genes: AgaP_AGAP011172 or MetaCyc_GDCH_24115_MONOMER

25. L-Cystine L-Cysteine-lyase (deaminating) (MNXR1351_i), EC 4.4.1.1, 4.4.1.8
   H2O + L-cystine zwitterion ⇌ NH4(+) + pyruvate + 3-disulfanyl-L-alanine zwitterion  (intracellular)
   Genes: AgaP_AGAP011172

26. 5-Methyltetrahydropteroyltri-L-glutamate:L-homocysteine S-methyltransferase (MNXR7613_i), EC 2.1.1.14
   homocysteine zwitterion + 5-methyltetrahydropteroyltri-L-glutamate(4-) ⇌ tetrahydropteroyltri-L-glutamate(4-) + L-methionine zwitterion  (intracellular)
   Genes: AgaP_AGAP008537

27. S-methyl-5-thio-D-ribulose-1-phosphate hydro-lyase (MNXR3469_i), EC 4.2.1.109
   H2O + 5-(methylsulfanyl)-2,3-dioxopentyl phosphate(2-) ⇌ S-methyl-5-thio-D-ribulose 1-phosphate(2-)  (intracellular)
   Genes: AgaP_AGAP000470 or MetaCyc_GDCH_19030_MONOMER

28. 5-Methylthio-5-deoxy-D-ribose-1-phosphate ketol-isomerase (MNXR3650_i), EC 5.3.1.23
   S-methyl-5-thio-alpha-D-ribose 1-phosphate(2-) ⇌ S-methyl-5-thio-D-ribulose 1-phosphate(2-)  (intracellular)
   Genes: AgaP_AGAP001589 or MetaCyc_GDCH_25996_MONOMER

29. S-methyl-5'-thioadenosine:phosphate S-methyl-5-thio-alpha-D-ribosyl-transferase (MNXR3639_i), EC 2.4.2.28
   adenine + S-methyl-5-thio-alpha-D-ribose 1-phosphate(2-) ⇌ 5'-S-methyl-5'-thioadenosine + phosphate  (intracellular)
   Genes: AgaP_AGAP005129 or MetaCyc_GDCH_30488_MONOMER